Phosphatidylinositol phosphate biosynthesis in Mycobacterium parascrofulaceum ATCC BAA-614

Class: Phospholipid metabolism. Proteins placed by automatic annotation (unreviewed entries).

Member. Genes: HMPREF0591_5863 (D5PI69)
  a CDP-1,2-diacyl-sn-glycerol + 1D-myo-inositol 3-phosphate = a 1,2-diacyl-sn-glycero-3-phospho-(1D-myo-inositol-3-phosphate) + CMP + H(+) [RHEA:60504]
  1,2-di-(9Z-octadecenoyl)-sn-glycero-3-cytidine-5'-diphosphate + 1D-myo-inositol 3-phosphate = 1,2-di-(9Z-octadecenoyl)-sn-glycero-3-phospho-(1D-myo-inositol-3-phosphate) + CMP + H(+) [RHEA:61216]
